Biosynthesis of various plant secondary metabolites - Candidatus Nitrohelix vancouverensis
KEGG pathway nva00999
Organism: Candidatus Nitrohelix vancouverensis (Prokaryotes > Bacteria > Nitrospinota > Nitrohelix)
The steps and any description are KEGG's general ones. This genome's genes are matched to them by orthology.
Only part of this genome's gene assignments is listed here.
Class: Metabolism > Biosynthesis of other secondary metabolites

Reactions
- 3-Dehydroshikimate => 3,5-Dehydroshikimate. 3-Dehydroshikimate + NADP+ <=> 3,5-Dehydroshikimate + NADPH + H+ (R12885, EC 1.1.1.25). Catalysed by 3-dehydroquinate dehydratase / shikimate dehydrogenase: aroE (G3M78_03000).
